Organism: Spirodela polyrhiza
Source: MapMan bin assignment (MapMan store resource 545)

Genes assigned to this bin (1):
- spipo6g0011100

MapMan bin: Protein translocation > nucleus > nuclear pore complex (NPC) > linker subcomplex > scaffold nucleoporin (NUP93)
Identifier: 23.5.1.3.1
Parent bin: Protein translocation > nucleus > nuclear pore complex (NPC) > linker subcomplex
